Oxidative phosphorylation in Anopheles farauti

Class: Energy metabolism. Proteins placed by automatic annotation (unreviewed entries).

Member: cytochrome-c oxidase (EC 7.1.1.9). Genes: COXI (I6V3Z5), COI (W5R897)
  4 Fe(II)-[cytochrome c] + O2 + 8 H(+)(in) = 4 Fe(III)-[cytochrome c] + 2 H2O + 4 H(+)(out) [RHEA:11436]
Other members. Genes: AFAF003992 (A0A182Q6G5), AFAF005744 (A0A182Q9J5), AFAF007266 (A0A182QC82), AFAF015971 (A0A182QSJ2), AFAF021688 (A0A1Y9H9I7)
